Inositol phosphate metabolism - Carlito syrichta (Philippine tarsier)
KEGG pathway csyr00562
Organism: Carlito syrichta (Philippine tarsier) (Eukaryotes > Animals > Mammals > Primates)
The steps and any description are KEGG's general ones. This genome's genes are matched to them by orthology.
Class: Metabolism > Carbohydrate metabolism

## Inositol phosphate metabolism, PI=> PIP2 => Ins(1,4,5)P3 => Ins(1,3,4,5)P4 (module M00130, complete in this genome)
1. 1-Phosphatidyl-D-myo-inositol => 1-Phosphatidyl-1D-myo-inositol 4-phosphate. ATP + 1-Phosphatidyl-D-myo-inositol <=> ADP + 1-Phosphatidyl-1D-myo-inositol 4-phosphate (R03361, EC 2.7.1.67). Catalysed by phosphatidylinositol 4-kinase A: PI4KA (103271339); phosphatidylinositol 4-kinase type 2: PI4K2B (103261857), PI4K2A (103264838); phosphatidylinositol 4-kinase B: PI4KB (103274336).
2. 1-Phosphatidyl-1D-myo-inositol 4-phosphate => 1-Phosphatidyl-D-myo-inositol 4,5-bisphosphate. ATP + 1-Phosphatidyl-1D-myo-inositol 4-phosphate <=> ADP + 1-Phosphatidyl-D-myo-inositol 4,5-bisphosphate (R03469, EC 2.7.1.68). Catalysed by 1-phosphatidylinositol-4-phosphate 5-kinase: PIP5K1C (103252404), 103257958, PIP5K1A (103274333).
3. 1-Phosphatidyl-D-myo-inositol 4,5-bisphosphate => D-myo-Inositol 1,4,5-trisphosphate. 1-Phosphatidyl-D-myo-inositol 4,5-bisphosphate + H2O <=> D-myo-Inositol 1,4,5-trisphosphate + 1,2-Diacyl-sn-glycerol (R03435, EC 3.1.4.11). Catalysed by phosphatidylinositol phospholipase C, gamma-1: PLCG1 (103262907); phosphatidylinositol phospholipase C, delta: PLCD3 (103250953), PLCD4 (103261229), PLCD1 (103270829); phosphatidylinositol phospholipase C, beta: PLCB1 (103257479), PLCB4 (103261218), PLCB2 (103272341), PLCB3 (103275147); phosphatidylinositol phospholipase C, gamma-2: PLCG2 (103267377); phosphatidylinositol phospholipase C, epsilon: PLCE1 (103277159); phosphatidylinositol phospholipase C, zeta: PLCZ1 (103260933); phosphatidylinositol phospholipase C, eta: PLCH1 (103266475), PLCH2 (103271782).
4. D-myo-Inositol 1,4,5-trisphosphate => 1D-myo-Inositol 1,3,4,5-tetrakisphosphate. ATP + D-myo-Inositol 1,4,5-trisphosphate <=> ADP + 1D-myo-Inositol 1,3,4,5-tetrakisphosphate (R03433, EC 2.7.1.127). Catalysed by 1D-myo-inositol-triphosphate 3-kinase: ITPKA (103258738), ITPKC (103259645), ITPKB (103271844).

## Inositol phosphate metabolism, Ins(1,3,4,5)P4 => Ins(1,3,4)P3 => myo-inositol (module M00131, complete in this genome)
1. 1D-myo-Inositol 1,3,4,5-tetrakisphosphate => 1D-myo-Inositol 1,3,4-trisphosphate. 1D-myo-Inositol 1,3,4,5-tetrakisphosphate + H2O <=> 1D-myo-Inositol 1,3,4-trisphosphate + Orthophosphate (R03430, EC 3.1.3.56). Catalysed by inositol polyphosphate 5-phosphatase INPP5A: INPP5A (103262593); inositol polyphosphate 5-phosphatase INPP5J/K: INPP5J (103258524), INPP5K (103275954).
2. 1D-myo-Inositol 1,3,4-trisphosphate => D-myo-Inositol 3,4-bisphosphate. 1D-myo-Inositol 1,3,4-trisphosphate + H2O <=> D-myo-Inositol 3,4-bisphosphate + Orthophosphate (R03427, EC 3.1.3.57). Catalysed by inositol polyphosphate 1-phosphatase: INPP1 (103254520).
3. D-myo-Inositol 3,4-bisphosphate => 1D-myo-Inositol 3-phosphate. D-myo-Inositol 3,4-bisphosphate + H2O <=> 1D-myo-Inositol 3-phosphate + Orthophosphate (R04372, EC 3.1.3.66). Catalysed by inositol polyphosphate-4-phosphatase: INPP4B (103263131), INPP4A (103268471).
4. 1D-myo-Inositol 3-phosphate => myo-Inositol. 1D-myo-Inositol 3-phosphate + H2O <=> myo-Inositol + Orthophosphate (R01187, EC 3.1.3.25). Catalysed by myo-inositol-1(or 4)-monophosphatase: IMPA2 (103251577), IMPA1 (103259808).

## Inositol phosphate metabolism, Ins(1,3,4)P3 => phytate (module M00132, complete in this genome)
1. 1D-myo-Inositol 1,3,4-trisphosphate => 1D-myo-Inositol 1,3,4,6-tetrakisphosphate. ATP + 1D-myo-Inositol 1,3,4-trisphosphate <=> ADP + 1D-myo-Inositol 1,3,4,6-tetrakisphosphate (R03429, EC 2.7.1.159). Catalysed by inositol-1,3,4-trisphosphate 5/6-kinase / inositol-tetrakisphosphate 1-kinase: ITPK1 (103275203).
2. 1D-myo-Inositol 1,3,4,6-tetrakisphosphate => 1D-myo-Inositol 1,3,4,5,6-pentakisphosphate. ATP + 1D-myo-Inositol 1,3,4,6-tetrakisphosphate <=> ADP + 1D-myo-Inositol 1,3,4,5,6-pentakisphosphate (R03478, EC 2.7.1.140). Catalysed by inositol-polyphosphate multikinase: IPMK (103264026).
3. 1D-myo-Inositol 1,3,4,5,6-pentakisphosphate => Phytic acid. Phytic acid + ADP <=> 1D-myo-Inositol 1,3,4,5,6-pentakisphosphate + ATP (R05202, EC 2.7.1.158). Catalysed by inositol-pentakisphosphate 2-kinase: IPPK (103257424).

## Further reactions
* 1-Phosphatidyl-D-myo-inositol => Inositol 1-phosphate. 1-Phosphatidyl-D-myo-inositol + H2O <=> Inositol 1-phosphate + 1,2-Diacyl-sn-glycerol (R03332, EC 3.1.4.11). Catalysed by phosphatidylinositol phospholipase C, gamma-1: PLCG1; phosphatidylinositol phospholipase C, delta: PLCD3, PLCD4, PLCD1; phosphatidylinositol phospholipase C, beta: PLCB1, PLCB4, PLCB2, PLCB3; phosphatidylinositol phospholipase C, gamma-2: PLCG2; phosphatidylinositol phospholipase C, epsilon: PLCE1; phosphatidylinositol phospholipase C, zeta: PLCZ1; phosphatidylinositol phospholipase C, eta: PLCH1, PLCH2.
* Inositol 1-phosphate => myo-Inositol. Inositol 1-phosphate + H2O <=> myo-Inositol + Orthophosphate (R01185, EC 3.1.3.25). Catalysed by myo-inositol-1(or 4)-monophosphatase: IMPA2, IMPA1.
* 3-Oxopropanoate => Acetyl-CoA. 3-Oxopropanoate + CoA + NAD+ <=> Acetyl-CoA + CO2 + NADH + H+ (R00705, EC 1.2.1.18, 1.2.1.27). Catalysed by malonate-semialdehyde dehydrogenase (acetylating) / methylmalonate-semialdehyde dehydrogenase: ALDH6A1 (103253958).
* 3-Oxopropanoate => Acetyl-CoA. 3-Oxopropanoate + CoA + NADP+ <=> Acetyl-CoA + CO2 + NADPH + H+ (R00706, EC 1.2.1.18). Catalysed by malonate-semialdehyde dehydrogenase (acetylating) / methylmalonate-semialdehyde dehydrogenase: ALDH6A1.
* Glycerone phosphate => D-Glyceraldehyde 3-phosphate. D-Glyceraldehyde 3-phosphate <=> Glycerone phosphate (R01015, EC 5.3.1.1). Catalysed by triosephosphate isomerase (TIM): TPI1 (103265014).
* myo-Inositol => D-Glucuronate. myo-Inositol + Oxygen <=> D-Glucuronate + H2O (R01184, EC 1.13.99.1). Catalysed by inositol oxygenase: MIOX (103249386).
* myo-Inositol => 1-Phosphatidyl-D-myo-inositol. CDP-diacylglycerol + myo-Inositol <=> CMP + 1-Phosphatidyl-D-myo-inositol (R01802, EC 2.7.8.11). Catalysed by CDP-diacylglycerol--inositol 3-phosphatidyltransferase: CDIPT (103274205).
* 1-Phosphatidyl-D-myo-inositol => 1-Phosphatidyl-1D-myo-inositol 3-phosphate. ATP + 1-Phosphatidyl-D-myo-inositol <=> ADP + 1-Phosphatidyl-1D-myo-inositol 3-phosphate (R03362, EC 2.7.1.137, 2.7.1.154). Catalysed by phosphatidylinositol 3-kinase: PIK3C3 (103275750); phosphatidylinositol-4-phosphate 3-kinase: PIK3C2B (103269093), PIK3C2A (103269762), PIK3C2G (103275236).
* 1-Phosphatidyl-1D-myo-inositol 3-phosphate => 1-Phosphatidyl-D-myo-inositol. 1-Phosphatidyl-1D-myo-inositol 3-phosphate + H2O <=> 1-Phosphatidyl-D-myo-inositol + Orthophosphate (R03363, EC 3.1.3.64, 3.1.3.67). Catalysed by myotubularin: MTM1 (103262167); phosphatidylinositol-3,4,5-trisphosphate 3-phosphatase and dual-specificity protein phosphatase PTEN: PTEN (103274296).
* Phosphatidylinositol-3,4,5-trisphosphate => 1-Phosphatidyl-D-myo-inositol 4,5-bisphosphate. Phosphatidylinositol-3,4,5-trisphosphate + H2O <=> 1-Phosphatidyl-D-myo-inositol 4,5-bisphosphate + Orthophosphate (R04513, EC 3.1.3.67). Catalysed by phosphatidylinositol-3,4,5-trisphosphate 3-phosphatase and dual-specificity protein phosphatase PTEN: PTEN.
* 1-Phosphatidyl-D-myo-inositol 4,5-bisphosphate => 1-Phosphatidyl-1D-myo-inositol 4-phosphate. 1-Phosphatidyl-D-myo-inositol 4,5-bisphosphate + H2O <=> 1-Phosphatidyl-1D-myo-inositol 4-phosphate + Orthophosphate (R04404, EC 3.1.3.36). Catalysed by inositol polyphosphate 5-phosphatase INPP5B/F: INPP5B (103263985), OCRL (103272972); inositol polyphosphate 5-phosphatase INPP5E: INPP5E (103250618); synaptojanin: SYNJ1 (103270972), SYNJ2 (103274996).
* 1-Phosphatidyl-1D-myo-inositol 4-phosphate => 1-Phosphatidyl-1D-myo-inositol 3,4-bisphosphate. ATP + 1-Phosphatidyl-1D-myo-inositol 4-phosphate <=> ADP + 1-Phosphatidyl-1D-myo-inositol 3,4-bisphosphate (R05795, EC 2.7.1.154). Catalysed by phosphatidylinositol-4-phosphate 3-kinase: PIK3C2B, PIK3C2A, PIK3C2G.
* 1-Phosphatidyl-1D-myo-inositol 3,4-bisphosphate => 1-Phosphatidyl-1D-myo-inositol 3-phosphate. 1-Phosphatidyl-1D-myo-inositol 3,4-bisphosphate + H2O <=> 1-Phosphatidyl-1D-myo-inositol 3-phosphate + Orthophosphate (R07299, EC 3.1.3.66). Catalysed by inositol polyphosphate-4-phosphatase: INPP4B, INPP4A.
* 1-Phosphatidyl-1D-myo-inositol 3-phosphate => 1-Phosphatidyl-1D-myo-inositol 3,5-bisphosphate. ATP + 1-Phosphatidyl-1D-myo-inositol 3-phosphate <=> ADP + 1-Phosphatidyl-1D-myo-inositol 3,5-bisphosphate (R05802, EC 2.7.1.150). Catalysed by 1-phosphatidylinositol-3-phosphate 5-kinase: PIKFYVE (103251667).
* 1-Phosphatidyl-1D-myo-inositol 3,5-bisphosphate => 1-Phosphatidyl-1D-myo-inositol 5-phosphate. 1-Phosphatidyl-1D-myo-inositol 3,5-bisphosphate + H2O <=> 1-Phosphatidyl-1D-myo-inositol 5-phosphate + Orthophosphate (R10928, EC 3.1.3.95). Catalysed by myotubularin: MTM1; myotubularin-related protein 1/2: MTMR1 (103262166), MTMR2 (103262513); myotubularin-related protein 3/4: MTMR4 (103260041), MTMR3 (103261316); myotubularin-related protein 6/7/8: MTMR8 (103249621), 103254058, MTMR6 (103260521), 103263202; myotubularin-related protein 14: MTMR14 (103270574).
* 1-Phosphatidyl-1D-myo-inositol 5-phosphate => 1-Phosphatidyl-D-myo-inositol 4,5-bisphosphate. ATP + 1-Phosphatidyl-1D-myo-inositol 5-phosphate <=> ADP + 1-Phosphatidyl-D-myo-inositol 4,5-bisphosphate (R05803, EC 2.7.1.149). Catalysed by 1-phosphatidylinositol-5-phosphate 4-kinase: PIP4K2C (103263164), PIP4K2A (103265997), PIP4K2B (103268840).
* 1-Phosphatidyl-D-myo-inositol 4,5-bisphosphate => Phosphatidylinositol-3,4,5-trisphosphate. ATP + 1-Phosphatidyl-D-myo-inositol 4,5-bisphosphate <=> ADP + Phosphatidylinositol-3,4,5-trisphosphate (R04545, EC 2.7.1.153). Catalysed by phosphatidylinositol-4,5-bisphosphate 3-kinase catalytic subunit alpha/beta/delta: PIK3CD (103251553), PIK3CA (103266233), PIK3CB (103276054); phosphatidylinositol-4,5-bisphosphate 3-kinase catalytic subunit gamma: PIK3CG (103252973).
* Phosphatidylinositol-3,4,5-trisphosphate => 1-Phosphatidyl-1D-myo-inositol 3,4-bisphosphate. Phosphatidylinositol-3,4,5-trisphosphate + H2O <=> 1-Phosphatidyl-1D-myo-inositol 3,4-bisphosphate + Orthophosphate (R09827, EC 3.1.3.36, 3.1.3.86). Catalysed by inositol polyphosphate 5-phosphatase INPP5B/F: INPP5B, OCRL; phosphatidylinositol-3,4,5-trisphosphate 5-phosphatase 1: INPP5D (103267525); phosphatidylinositol-3,4,5-trisphosphate 5-phosphatase 2: INPPL1 (103249895); inositol polyphosphate 5-phosphatase INPP5E: INPP5E; synaptojanin: SYNJ1, SYNJ2.
* 1-Phosphatidyl-1D-myo-inositol 3,5-bisphosphate => 1-Phosphatidyl-1D-myo-inositol 3-phosphate. 1-Phosphatidyl-1D-myo-inositol 3,5-bisphosphate + H2O <=> 1-Phosphatidyl-1D-myo-inositol 3-phosphate + Orthophosphate (R12124, EC 3.1.3.-). Catalysed by phosphatidylinositol 3,5-bisphosphate 5-phosphatase: FIG4 (103271563).
* 1-Phosphatidyl-1D-myo-inositol 4-phosphate => 1-Phosphatidyl-D-myo-inositol. 1-Phosphatidyl-1D-myo-inositol 4-phosphate + H2O <=> 1-Phosphatidyl-D-myo-inositol + Orthophosphate (R11680, EC 3.1.3.-). Catalysed by phosphatidylinositol 4-phosphatase: SACM1L (103273930).
* D-myo-Inositol 1,4,5-trisphosphate => 1D-myo-Inositol 1,4-bisphosphate. D-myo-Inositol 1,4,5-trisphosphate + H2O <=> 1D-myo-Inositol 1,4-bisphosphate + Orthophosphate (R03394, EC 3.1.3.56). Catalysed by inositol polyphosphate 5-phosphatase INPP5A: INPP5A; inositol polyphosphate 5-phosphatase INPP5J/K: INPP5J, INPP5K.
* 1D-myo-Inositol 1,4-bisphosphate => myo-Inositol 4-phosphate. 1D-myo-Inositol 1,4-bisphosphate + H2O <=> myo-Inositol 4-phosphate + Orthophosphate (R03393, EC 3.1.3.57). Catalysed by inositol polyphosphate 1-phosphatase: INPP1.
* myo-Inositol 4-phosphate => myo-Inositol. myo-Inositol 4-phosphate + H2O <=> myo-Inositol + Orthophosphate (R01186, EC 3.1.3.25). Catalysed by myo-inositol-1(or 4)-monophosphatase: IMPA2, IMPA1.
* D-myo-Inositol 1,4,5-trisphosphate => 1D-myo-Inositol 1,4,5,6-tetrakisphosphate. ATP + D-myo-Inositol 1,4,5-trisphosphate <=> ADP + 1D-myo-Inositol 1,4,5,6-tetrakisphosphate (R05800, EC 2.7.1.151). Catalysed by inositol-polyphosphate multikinase: IPMK.
* 1D-myo-Inositol 1,4,5,6-tetrakisphosphate => 1D-myo-Inositol 1,3,4,5,6-pentakisphosphate. ATP + 1D-myo-Inositol 1,4,5,6-tetrakisphosphate <=> ADP + 1D-myo-Inositol 1,3,4,5,6-pentakisphosphate (R05801, EC 2.7.1.151). Catalysed by inositol-polyphosphate multikinase: IPMK.
* 1D-myo-Inositol 1,3,4,5-tetrakisphosphate => D-myo-Inositol 1,4,5-trisphosphate. 1D-myo-Inositol 1,3,4,5-tetrakisphosphate + H2O <=> D-myo-Inositol 1,4,5-trisphosphate + Orthophosphate (R03434, EC 3.1.3.62). Catalysed by multiple inositol-polyphosphate phosphatase / 2,3-bisphosphoglycerate 3-phosphatase: MINPP1 (103273216).
* 1D-myo-Inositol 1,3,4-trisphosphate => 1D-myo-Inositol 1,3,4,5-tetrakisphosphate. ATP + 1D-myo-Inositol 1,3,4-trisphosphate <=> ADP + 1D-myo-Inositol 1,3,4,5-tetrakisphosphate (R03428, EC 2.7.1.159). Catalysed by inositol-1,3,4-trisphosphate 5/6-kinase / inositol-tetrakisphosphate 1-kinase: ITPK1.
* Phytic acid => 1-Diphosinositol pentakisphosphate. ATP + Phytic acid <=> ADP + 1-Diphosinositol pentakisphosphate (R05799, EC 2.7.4.24). Catalysed by inositol-hexakisphosphate/diphosphoinositol-pentakisphosphate 1-kinase: PPIP5K1 (103262016), PPIP5K2 (103263006).
* 1-Diphosinositol pentakisphosphate => 1D-myo-Inositol 1,5-bis(diphosphate) 2,3,4,6-tetrakisphosphate. ATP + 1-Diphosinositol pentakisphosphate <=> ADP + 1D-myo-Inositol 1,5-bis(diphosphate) 2,3,4,6-tetrakisphosphate (R10548, EC 2.7.4.21). Catalysed by inositol-hexakisphosphate 5-kinase: IP6K1 (103265513), IP6K3 (103269250), IP6K2 (103270625).
* Phytic acid => 5-PP-InsP5. ATP + Phytic acid <=> ADP + 5-PP-InsP5 (R09087, EC 2.7.4.21). Catalysed by inositol-hexakisphosphate 5-kinase: IP6K1, IP6K3, IP6K2.
* 5-PP-InsP5 => 1D-myo-Inositol 1,5-bis(diphosphate) 2,3,4,6-tetrakisphosphate. ATP + 5-PP-InsP5 <=> ADP + 1D-myo-Inositol 1,5-bis(diphosphate) 2,3,4,6-tetrakisphosphate (R08964, EC 2.7.4.24). Catalysed by inositol-hexakisphosphate/diphosphoinositol-pentakisphosphate 1-kinase: PPIP5K1, PPIP5K2.
* D-myo-Inositol 1,3-bisphosphate => Inositol 1-phosphate. D-myo-Inositol 1,3-bisphosphate + H2O <=> Inositol 1-phosphate + Orthophosphate (R03330, EC 3.1.3.64). Catalysed by myotubularin: MTM1.
* 1D-myo-Inositol 3,4,5,6-tetrakisphosphate <=> 1D-myo-Inositol 1,3,4,5,6-pentakisphosphate. ATP + 1D-myo-Inositol 3,4,5,6-tetrakisphosphate <=> ADP + 1D-myo-Inositol 1,3,4,5,6-pentakisphosphate (R03479, EC 2.7.1.134). Catalysed by inositol-1,3,4-trisphosphate 5/6-kinase / inositol-tetrakisphosphate 1-kinase: ITPK1.

## Compounds on the reference map, across all species
Acetyl-CoA; D-Glucose 6-phosphate; Glycerone phosphate; D-Glyceraldehyde 3-phosphate; myo-Inositol; D-Glucuronate; 3-Oxopropanoate; D-Tagaturonate; 1,2-Diacyl-sn-glycerol; 2,4,6/3,5-Pentahydroxycyclohexanone; Inositol 1-phosphate; 1-Phosphatidyl-D-myo-inositol; Phytic acid; 1D-myo-Inositol 1,4-bisphosphate; 1D-myo-Inositol 1,3,4-trisphosphate; D-myo-Inositol 1,4,5-trisphosphate; 1D-myo-Inositol 1,3,4,5-tetrakisphosphate; 1-Phosphatidyl-1D-myo-inositol 4-phosphate; 1D-myo-Inositol 1,3,4,5,6-pentakisphosphate; myo-Inositol 4-phosphate; D-Bornesitol; L-Bornesitol; 1D-myo-Inositol 3-phosphate; D-myo-Inositol 1,3-bisphosphate; D-myo-Inositol 3,4-bisphosphate; 3D-3,5/4-Trihydroxycyclohexane-1,2-dione; 1D-myo-Inositol 1,3,4,6-tetrakisphosphate; 1D-myo-Inositol 3,4,5,6-tetrakisphosphate; 1-Phosphatidyl-1D-myo-inositol 3-phosphate; D-myo-Inositol 1,2,4,5,6-pentakisphosphate; Inositol 1,2,3,5,6-pentakisphosphate; 1-Phosphatidyl-D-myo-inositol 4,5-bisphosphate; Phosphatidylinositol-3,4,5-trisphosphate; scyllo-Inositol; 2-Deoxy-5-keto-D-gluconic acid; 2-Deoxy-5-keto-D-gluconic acid 6-phosphate; 1-Diphosinositol pentakisphosphate; 5-PP-InsP5; 1-Phosphatidyl-1D-myo-inositol 3,4-bisphosphate; 1D-myo-Inositol 1,4,5,6-tetrakisphosphate; 1-Phosphatidyl-1D-myo-inositol 3,5-bisphosphate; 1-Phosphatidyl-1D-myo-inositol 5-phosphate; 5-Deoxy-D-glucuronate; CDP-1L-myo-inositol; Bis(1L-myo-inositol)-3,1'-phosphate 1-phosphate; 1D-chiro-Inositol; 1-Keto-D-chiro-inositol; 1D-myo-Inositol 1,5-bis(diphosphate) 2,3,4,6-tetrakisphosphate; 3-Dehydro-scyllo-inosose; 5-Dehydro-L-gluconate

## Modules complete in this genome
* Inositol phosphate metabolism, PI=> PIP2 => Ins(1,4,5)P3 => Ins(1,3,4,5)P4 (M00130)
* Inositol phosphate metabolism, Ins(1,3,4,5)P4 => Ins(1,3,4)P3 => myo-inositol (M00131)
* Inositol phosphate metabolism, Ins(1,3,4)P3 => phytate (M00132)

## Related pathways
* Glycolysis / Gluconeogenesis; Citrate cycle (TCA cycle); Pentose and glucuronate interconversions; Glycerophospholipid metabolism
